Pyruvate metabolism in Lachnospiraceae nov ERR2221111
Subsystem of AGORA2 Lachnospiraceae nov ERR2221111, a genome-scale metabolic model of Lachnospiraceae nov ERR2221111, version 2.01. It holds 21 reactions and 35 genes.
Reactions are grouped by the subsystem they have in other AGORA2 strains.

1. acetaldehyde dehydrogenase (acetylating), EC 1.2.1.10
   Acetaldehyde + CoA + NAD+ ⇌ Acetyl-CoA + H+ + NADH  (cytoplasm)
   Genes: ERR2221111.contigs.RAST.CDS.4656 or ERR2221111.contigs.RAST.CDS.5501
   MetaNetX MNXR353

2. Acetyl-CoA:carbon-dioxide ligase (ADP-forming), EC 6.4.1.2
   Acetyl-CoA + Carboxybiotin-carboxyl-carrier protein → Holocarboxylase (biotin covalent bound to Lys residue of apoC) + Malonyl-CoA  (cytoplasm)
   Genes: (ERR2221111.contigs.RAST.CDS.974 or ERR2221111.contigs.RAST.CDS.1581) and ERR2221111.contigs.RAST.CDS.1581
   MetaNetX MNXR48676

3. Pyruvate-flavodoxin oxidoreductase (EC 1.2.7.-), EC 1.2.7.1
   Acetyl-CoA + CO2 + Reduced ferredoxin ⇌ CoA + Oxidized ferredoxin + H+ + Pyruvate  (cytoplasm)
   Genes: ERR2221111.contigs.RAST.CDS.2947
   MetaNetX MNXR84837

4. D-Lactate Dehydrogenase, EC 1.1.1.28
   D-lactate + NAD+ ⇌ H+ + NADH + Pyruvate  (cytoplasm)
   Genes: ERR2221111.contigs.RAST.CDS.362
   Rhea 16372; KEGG R00704; MetaNetX MNXR101037

5. pyruvate formate lyase, EC 2.3.1.54
   CoA + Pyruvate → Acetyl-CoA + Formate  (cytoplasm)
   Genes: ERR2221111.contigs.RAST.CDS.3074 or ERR2221111.contigs.RAST.CDS.3061 or ERR2221111.contigs.RAST.CDS.4643 or ERR2221111.contigs.RAST.CDS.3060 or ERR2221111.contigs.RAST.CDS.3075 or ERR2221111.contigs.RAST.CDS.3059 or ERR2221111.contigs.RAST.CDS.4644
   MetaNetX MNXR4175

6. phosphotransacetylase, EC 2.3.1.8
   Acetyl-CoA + phosphate ⇌ Acetyl phosphate + CoA  (cytoplasm)
   Genes: ERR2221111.contigs.RAST.CDS.4632 or ERR2221111.contigs.RAST.CDS.1914
   MetaNetX MNXR4502

7. acetate kinase, EC 2.7.2.1
   Acetate + ATP ⇌ Acetyl phosphate + ADP  (cytoplasm)
   Genes: ERR2221111.contigs.RAST.CDS.4633
   MetaNetX MNXR390

8. acylphosphatase (2), EC 3.6.1.7
   Acetyl phosphate + H2O → Acetate + H+ + phosphate  (cytoplasm)
   Genes: ERR2221111.contigs.RAST.CDS.1108
   MetaNetX MNXR461

9. alcohol dehydrogenase (glycerol), EC 1.1.1.1
   D-Glyceraldehyde + H+ + NADH ⇌ Glycerol + NAD+  (cytoplasm)
   Genes: ERR2221111.contigs.RAST.CDS.3424 or ERR2221111.contigs.RAST.CDS.4656 or ERR2221111.contigs.RAST.CDS.5155 or ERR2221111.contigs.RAST.CDS.5156 or ERR2221111.contigs.RAST.CDS.5501
   MetaNetX MNXR68334

10. alcohol dehydrogenase (butanol), EC 1.1.1.-
   butanol + NAD+ ⇌ Butanal + H+ + NADH  (cytoplasm)
   Genes: (ERR2221111.contigs.RAST.CDS.4372 or ERR2221111.contigs.RAST.CDS.4762) and unknown gene
   MetaNetX MNXR15352

11. Dihydroxyacetone phosphotransferase, EC 2.7.1.121
   glycerone + Phosphoenolpyruvate → Dihydroxyacetone phosphate + Pyruvate  (cytoplasm)
   Genes: ERR2221111.contigs.RAST.CDS.1347 or ERR2221111.contigs.RAST.CDS.1347 or ERR2221111.contigs.RAST.CDS.1346 or ERR2221111.contigs.RAST.CDS.1981 or ERR2221111.contigs.RAST.CDS.1345 or ERR2221111.contigs.RAST.CDS.1980
   MetaNetX MNXR1539

12. Methylglyoxal Synthase, EC 4.2.3.3
   Dihydroxyacetone phosphate → methylglyoxal + phosphate  (cytoplasm)
   Genes: ERR2221111.contigs.RAST.CDS.4731 or ERR2221111.contigs.RAST.CDS.2990
   Rhea 17940; KEGG R01016; MetaNetX MNXR101551

13. Lactoylglutathione Lyase, EC 4.4.1.5
   Reduced glutathione + methylglyoxal → (R)-S-lactoylglutathionate(1-)  (cytoplasm)
   Genes: ERR2221111.contigs.RAST.CDS.5952
   Rhea 19072; KEGG R02530; MetaNetX MNXR100355

14. Hydroxyacylglutathione Hydrolase, EC 3.1.2.6
   H2O + (R)-S-lactoylglutathionate(1-) → Reduced glutathione + H+ + D-lactate  (cytoplasm)
   Genes: ERR2221111.contigs.RAST.CDS.1280
   Rhea 25248; KEGG R01736; MetaNetX MNXR100353

15. D-Lactate dehydrogenase irreversible, EC 1.1.2.4, 1.1.2.5
   2 Ferricytochrome c + D-lactate → 2 Ferrocytochrome C + 2 H+ + Pyruvate  (cytoplasm)
   Genes: ERR2221111.contigs.RAST.CDS.362
   MetaNetX MNXR68632

16. D-lactate dehydrogenase, EC 1.1.2.4
   D-lactate + Ubiquinone-8 → Pyruvate + Ubiquinol-8  (cytoplasm)
   Genes: ERR2221111.contigs.RAST.CDS.362
   MetaNetX MNXR69308

17. Lactaldehyde Dehydrogenase, EC 1.2.1.22
   H2O + (S)-lactaldehyde + NAD+ → 2 H+ + L-lactate + NADH  (cytoplasm)
   Genes: ERR2221111.contigs.RAST.CDS.3388
   Rhea 14280; KEGG R01446; MetaNetX MNXR101018

18. L-Lactate dehydrogenase, irreversible
   2 Ferricytochrome c + L-lactate → 2 Ferrocytochrome C + 2 H+ + Pyruvate  (cytoplasm)
   Genes: ERR2221111.contigs.RAST.CDS.5564

19. L-Lactate dehydrogenase (ubiquinone), EC 1.1.2.3
   L-lactate + Ubiquinone-8 → Pyruvate + Ubiquinol-8  (cytoplasm)
   Genes: ERR2221111.contigs.RAST.CDS.5564
   MetaNetX MNXR55668

20. L-Lactate dehydrogenase (menaquinone), EC 1.1.2.3
   L-lactate + Menaquinone 8 → Menaquinol 8 + Pyruvate  (cytoplasm)
   Genes: ERR2221111.contigs.RAST.CDS.5564
   MetaNetX MNXR69304

21. Malic Enzyme (NADP), EC 1.1.1.40
   L-malate + NADP+ → CO2 + NADPH + Pyruvate  (cytoplasm)
   Genes: ERR2221111.contigs.RAST.CDS.5400 or ERR2221111.contigs.RAST.CDS.305
   Rhea 18256; KEGG R00216; MetaNetX MNXR101443